Glutamate metabolism in Escherichia coli ERR1203920
Subsystem of AGORA2 Escherichia coli ERR1203920, a genome-scale metabolic model of Escherichia coli ERR1203920, version 2.01. It holds 9 reactions and 16 genes.

- D-Glutamate <=> L-glutamate in the cytosol. glutamate racemase (EC 5.1.1.3), encoded by ERR1203920.contigs.RAST.CDS.3379.
- 4-Aminobutanoate + 2-Oxoglutarate <=> L-glutamate + Succinic semialdehyde in the cytosol. 4-aminobutyrate transaminase (EC 2.6.1.19), encoded by ERR1203920.contigs.RAST.CDS.3054 or ERR1203920.contigs.RAST.CDS.519.
- ATP + L-glutamate + Ammonium => ADP + L-glutamine + H+ + phosphate in the cytosol. Glutamine Synthetase (EC 6.3.1.2), encoded by ERR1203920.contigs.RAST.CDS.3272.
- L-glutamine + H2O => L-glutamate + Ammonium in the cytosol. glutaminase (EC 1.4.1.13, 1.4.7.1, 3.5.1.2, 3.5.1.38, 4.3.3.6, 6.3.4.2, 6.3.5.2, 6.3.5.4, 6.3.5.5), encoded by ERR1203920.contigs.RAST.CDS.4138 or ERR1203920.contigs.RAST.CDS.4500.
- L-glutamate + H+ => 4-Aminobutanoate + CO2 in the cytosol. Glutamate Decarboxylase (EC 4.1.1.15), encoded by ERR1203920.contigs.RAST.CDS.4178 or ERR1203920.contigs.RAST.CDS.1045 or ERR1203920.contigs.RAST.CDS.4179 or ERR1203920.contigs.RAST.CDS.411.
- L-glutamate + H2O + NADP+ <=> 2-Oxoglutarate + H+ + NADPH + Ammonium in the cytosol. glutamate dehydrogenase (NADP) (EC 1.4.1.4), encoded by ERR1203920.contigs.RAST.CDS.3934.
- 2 L-glutamate + NADP+ <=> 2-Oxoglutarate + L-glutamine + H+ + NADPH in the cytosol. L-Glutamate:NADP+ oxidoreductase (transaminating) (EC 1.4.1.13), encoded by (ERR1203920.contigs.RAST.CDS.4148 or ERR1203920.contigs.RAST.CDS.2166) and (ERR1203920.contigs.RAST.CDS.506 or ERR1203920.contigs.RAST.CDS.2167).
- 1-Pyrroline-5-carboxylate + 2 H2O + NAD+ => L-glutamate + H+ + NADH in the cytosol. 1-pyrroline-5-carboxylate dehydrogenase (EC 1.5.1.12), encoded by ERR1203920.contigs.RAST.CDS.1533.
- L-Glutamate 5-semialdehyde + H2O + NAD+ => L-glutamate + 2 H+ + NADH in the cytosol. 1-pyrroline-5-carboxylate dehydrogenase (EC 1.5.1.12), encoded by ERR1203920.contigs.RAST.CDS.1533.